GSTM5: predicted functional interactions
Reactome functional interaction network. Organism: Homo sapiens.

GSTM5 has a predicted functional interaction (classifier score) with GSTM1 (0.97), GSTM2 (0.88), GSTM3 (0.93), GSTM4 (0.94).